L-arginine degradation via ADI pathway in Mycolicibacterium agri

Class: Amino-acid degradation. Proteins placed by automatic annotation (unreviewed entries).

Sub-pathway: carbamoyl phosphate from L-arginine
Step 1 of 2: arginine deiminase (EC 3.5.3.6). Genes: arcA (CQY20_31270, A0A2A7MPT3), arcA (CQY20_23910, A0A2A7MT25), arcA (CQY20_15470, A0A2A7N1G1)
  L-arginine + H2O = L-citrulline + NH4(+) [RHEA:19597]
